DNA damage response > homologous recombination repair (HR) > single-strand annealing (SSA) pathway > protein factor (RAD51B)
Citrus clementina, MapMan bin assignment (PLAZA 5.0)

Identifier: 14.3.8.1
Parent bin: DNA damage response > homologous recombination repair (HR) > single-strand annealing (SSA) pathway

Genes assigned to this bin (1):
- LOC18034085 (DNA repair protein RAD51 homolog 2)
